One subsystem of AGORA2 Acinetobacter radioresistens WC A 157, a genome-scale metabolic model of Acinetobacter radioresistens WC A 157, version 2.01: 5 reactions and 7 genes.

- 4-Hydroxybenzaldehyde (iJN746) + H2O + NADP+ → 4-hydroxybenzoate + 2 H+ + NADPH in the cytosol. 4 Hydroxybenzaldehyde NADP oxidoreductase, encoded by WP_005405494.1.
- 4-hydroxybenzoate + H+ ⇌ CO2 + Phenol in the cytosol. 4 hydroxybenzoate carboxy lyase phenol forming, encoded by ACINWCA157_RS12470 or WP_005017748.1.
- 4-nitrophenyl phosphate(2-) + H2O → H+ + phosphate + 4-Hydroxynitrobenzene, p-Nitrophenol in the cytosol. 4-Nitrophenyl phosphate phosphohydrolase (EC 3.1.3.1, 3.1.3.2, 3.1.3.41), encoded by WP_005407006.1.
- anthranilate + ATP ⇌ N-Adenylylanthranilate + Diphosphate in the cytosol. ATP:anthranilate N-adenylyltransferase, encoded by ACINWCA157_RS06955.
- Digallate + H2O ⇌ 2 Gallate + H+ in the cytosol. Digallate acylhydrolase, encoded by WP_005406165.1 or WP_005406248.1.

Genes: WP_005405494.1, ACINWCA157_RS12470, WP_005017748.1, WP_005407006.1, ACINWCA157_RS06955, WP_005406165.1, WP_005406248.1

Subsystem: Aminobenzoate degradation